Pathway: Glycerophospholipid metabolism - Pistricoccus aurantiacus
KEGG pathway paur00564
Organism: Pistricoccus aurantiacus (Prokaryotes > Bacteria > other Gammaproteobacteria > Pistricoccus)
Projected from a reference pathway through KEGG orthologs, so not all of it need apply to this organism.
Class: Metabolism > Lipid metabolism

## Phosphatidylcholine (PC) biosynthesis, PE => PC (module M00091, complete in this genome)
(1) Phosphatidylethanolamine => Phosphatidyl-N-methylethanolamine. S-Adenosyl-L-methionine + Phosphatidylethanolamine <=> S-Adenosyl-L-homocysteine + Phosphatidyl-N-methylethanolamine (R02056, EC 2.1.1.17). Catalysed by phosphatidylethanolamine/phosphatidyl-N-methylethanolamine N-methyltransferase: FGL86_00850.
(2) Phosphatidyl-N-methylethanolamine => Phosphatidyl-N-dimethylethanolamine. S-Adenosyl-L-methionine + Phosphatidyl-N-methylethanolamine <=> S-Adenosyl-L-homocysteine + Phosphatidyl-N-dimethylethanolamine (R03424, EC 2.1.1.71). Catalysed by phosphatidylethanolamine/phosphatidyl-N-methylethanolamine N-methyltransferase: FGL86_00850.
(3) Phosphatidyl-N-dimethylethanolamine => Phosphatidylcholine. S-Adenosyl-L-methionine + Phosphatidyl-N-dimethylethanolamine <=> S-Adenosyl-L-homocysteine + Phosphatidylcholine (R01320, EC 2.1.1.71). Catalysed by phosphatidylethanolamine/phosphatidyl-N-methylethanolamine N-methyltransferase: FGL86_00850.

## Phosphatidylethanolamine (PE) biosynthesis, PA => PS => PE (module M00093, complete in this genome)
(1) Phosphatidate => CDP-diacylglycerol. CTP + Phosphatidate <=> Diphosphate + CDP-diacylglycerol (R01799, EC 2.7.7.41). Catalysed by phosphatidate cytidylyltransferase: FGL86_06660.
(2) CDP-diacylglycerol => Phosphatidylserine. CDP-diacylglycerol + L-Serine <=> CMP + Phosphatidylserine (R01800, EC 2.7.8.8). Catalysed by CDP-diacylglycerol---serine O-phosphatidyltransferase: pssA (FGL86_07025).
(3) Phosphatidylserine => Phosphatidylethanolamine. Phosphatidylserine <=> Phosphatidylethanolamine + CO2 (R02055, EC 4.1.1.65). Catalysed by phosphatidylserine decarboxylase: psd (FGL86_16420).

## Further reactions
1,2-Diacyl-sn-glycerol => Phosphatidate. ATP + 1,2-Diacyl-sn-glycerol <=> ADP + Phosphatidate (R02240, EC 2.7.1.107). Catalysed by diacylglycerol kinase (ATP): FGL86_07430.
Phosphatidylcholine => Choline phosphate + 1,2-Diacyl-sn-glycerol. Phosphatidylcholine + H2O <=> 1,2-Diacyl-sn-glycerol + Choline phosphate (R01312, EC 3.1.4.3). Catalysed by phospholipase C: FGL86_11645.
Phosphatidylcholine => 1-Acyl-sn-glycero-3-phosphocholine. Phosphatidylcholine + H2O <=> 1-Acyl-sn-glycero-3-phosphocholine + Fatty acid (R01315, EC 3.1.1.4). Catalysed by phospholipase A1/A2: FGL86_10640.
Phosphatidylcholine => 2-Acyl-sn-glycero-3-phosphocholine. Phosphatidylcholine + H2O <=> 2-Acyl-sn-glycero-3-phosphocholine + Fatty acid (R01316, EC 3.1.1.32). Catalysed by phospholipase A1/A2: FGL86_10640.
sn-Glycero-3-phosphocholine => sn-Glycerol 3-phosphate + Choline. sn-Glycero-3-phosphocholine + H2O <=> Choline + sn-Glycerol 3-phosphate (R01030, EC 3.1.4.46). Catalysed by glycerophosphoryl diester phosphodiesterase: FGL86_11275, FGL86_12685.
sn-Glycerol 3-phosphate <=> Glycerone phosphate. sn-Glycerol 3-phosphate + NAD+ <=> Glycerone phosphate + NADH + H+ (R00842, EC 1.1.1.94). Catalysed by glycerol-3-phosphate dehydrogenase (NAD(P)+): FGL86_16045.
1-Acyl-sn-glycerol 3-phosphate => Phosphatidate. Phosphatidate + CoA <=> 1-Acyl-sn-glycerol 3-phosphate + Acyl-CoA (R02241, EC 2.3.1.51). Catalysed by 1-acyl-sn-glycerol-3-phosphate acyltransferase: FGL86_02310.
sn-Glycerol 3-phosphate <=> Glycerone phosphate. sn-Glycerol 3-phosphate + NADP+ <=> Glycerone phosphate + NADPH + H+ (R00844, EC 1.1.1.94). Catalysed by glycerol-3-phosphate dehydrogenase (NAD(P)+): FGL86_16045.
sn-Glycerol 3-phosphate <=> Glycerone phosphate. sn-Glycerol 3-phosphate + FAD <=> Glycerone phosphate + FADH2 (R00848, EC 1.1.5.3). Catalysed by glycerol-3-phosphate dehydrogenase: FGL86_17635.
sn-Glycerol 3-phosphate => 1-Acyl-sn-glycerol 3-phosphate. Acyl phosphate + sn-Glycerol 3-phosphate <=> 1-Acyl-sn-glycerol 3-phosphate + Orthophosphate (R12241, EC 2.3.1.275). Catalysed by acyl phosphate:glycerol-3-phosphate acyltransferase: plsY (FGL86_08515).
Phosphatidylserine => 2-Acyl-sn-glycero-3-phosphoserine. Phosphatidylserine + H2O <=> 2-Acyl-sn-glycero-3-phosphoserine + Fatty acid (R04034, EC 3.1.1.32). Catalysed by phospholipase A1/A2: FGL86_10640.
Phosphatidylethanolamine => Ethanolamine phosphate + 1,2-Diacyl-sn-glycerol. Phosphatidylethanolamine + H2O <=> 1,2-Diacyl-sn-glycerol + Ethanolamine phosphate (R02052, EC 3.1.4.3). Catalysed by phospholipase C: FGL86_11645.
Phosphatidylethanolamine => 1-Acyl-sn-glycero-3-phosphoethanolamine. Phosphatidylethanolamine + H2O <=> 1-Acyl-sn-glycero-3-phosphoethanolamine + Fatty acid (R02053, EC 3.1.1.4). Catalysed by phospholipase A1/A2: FGL86_10640.
sn-Glycero-3-phosphoethanolamine => Ethanolamine + sn-Glycerol 3-phosphate. sn-Glycero-3-phosphoethanolamine + H2O <=> Ethanolamine + sn-Glycerol 3-phosphate (R01470, EC 3.1.4.46). Catalysed by glycerophosphoryl diester phosphodiesterase: FGL86_11275, FGL86_12685.
Phosphatidylethanolamine => 2-Acyl-sn-glycero-3-phosphoethanolamine. Phosphatidylethanolamine + H2O <=> 2-Acyl-sn-glycero-3-phosphoethanolamine + Fatty acid (R02054, EC 3.1.1.32). Catalysed by phospholipase A1/A2: FGL86_10640.
CDP-diacylglycerol => Phosphatidylglycerophosphate. CDP-diacylglycerol + sn-Glycerol 3-phosphate <=> CMP + Phosphatidylglycerophosphate (R01801, EC 2.7.8.5). Catalysed by CDP-diacylglycerol---glycerol-3-phosphate 3-phosphatidyltransferase: pgsA (FGL86_12180).
Phosphatidylglycerophosphate => Phosphatidylglycerol. Phosphatidylglycerophosphate + H2O <=> Phosphatidylglycerol + Orthophosphate (R02029, EC 3.1.3.27). Catalysed by phosphatidylglycerophosphatase A: FGL86_08910.
Phosphatidylglycerol => 1,2-Diacyl-sn-glycerol + 1,2-Diacyl-sn-glycerol. Phosphatidylglycerol + H2O <=> 1,2-Diacyl-sn-glycerol + sn-Glycerol 3-phosphate (R02027, EC 3.1.4.3). Catalysed by phospholipase C: FGL86_11645.
Phosphatidylglycerol => Cardiolipin. 2 Phosphatidylglycerol <=> Cardiolipin + Glycerol (R07390, EC 2.7.8.-). Catalysed by cardiolipin synthase A/B: FGL86_08055, cls (FGL86_13185).
Phosphatidylglycerol => Cardiolipin. Phosphatidylglycerol + Phosphatidylethanolamine <=> Cardiolipin + Ethanolamine (R11062, EC 2.7.8.-). Catalysed by cardiolipin synthase C: FGL86_09655.

## Modules complete in this genome
Phosphatidylcholine (PC) biosynthesis, PE => PC (M00091)
Phosphatidylethanolamine (PE) biosynthesis, PA => PS => PE (M00093)
